MET Receptor Activation

Organism: Bos taurus
Source: Reactome R-BTA-6806942

Inferred computationally, by protein orthology, from the curated human pathway; names of forms and residue numbers follow that pathway's proteins.

PMID: 20670691, 15218027, 8302603, 24823486, 1655790, 15713485, 15792801, 16537482, 12464636, 15167892, 21680714, 15301554, 8208547, 23626807, 20015050, 7513258

Part of: Signaling by MET

Steps in order:

1. HGFAC cleaves pro-HGF to form HGF dimer
Inputs: H2O + HGF
Outputs: HGF dimer
Compartment: extracellular region
Catalyst: HGFAC dimer, serine-type endopeptidase activity (EC 3.4.21.-)
Inhibitors (-): SPINT1
Where:
  HGF dimer = complex of HGF(32-494), HGF(495-728)
  HGFAC dimer = complex of HGFAC(373-407), HGFAC(408-655)
PMID: 15713485
Followed by: step 3

2. HPN heterodimer cleaves pro-HGF to form HGF dimer
Inputs: H2O + HGF
Outputs: HGF dimer
Compartment: extracellular region
Catalyst: HPN heterodimer [plasma membrane], serine-type endopeptidase activity (EC 3.4.21.-)
Inhibitors (-): SPINT1,2
Where:
  HPN heterodimer = complex of HPN(163-417), HPN(1-162)
  SPINT1,2 = any of SPINT1, SPINT2
PMID: 9045658, 9346890, 1885621, 8346233, 15792801, 15324701, 1280830
Followed by: step 3

3. HGF dimer binds MET
Inputs: MET [plasma membrane] + HGF dimer [extracellular region]
Outputs: HGF dimer:MET [plasma membrane]
Inhibitors (-): Anti-MET MAbs:MET [plasma membrane]
Where:
  HGF dimer:MET = complex of MET, HGF dimer
  Anti-MET MAbs:MET = complex of MET, Anti-MET MAbs
  Anti-MET MAbs = any of MetMAb (8966), LY-2875358 (7748), ARGX-111 (C113802), SAIT301 (C119619)
PMID: 15167892, 15218027, 7854453, 8197126, 12726861, 7651534, 7854452, 9140397
Followed by: step 4

4. MET receptor dimerizes
Inputs: 2 HGF dimer:MET
Outputs: HGF:MET dimer
Compartment: plasma membrane
Where:
  HGF:MET dimer = complex of 2 HGF dimer:MET
PMID: 15167892, 15301554, 16537482
Followed by: step 5

5. MET dimers autophosphorylate
Inputs: HGF:MET dimer [plasma membrane] + 8 ATP [cytosol]
Outputs: HGF:p-Y1234,Y1235,Y1349,Y1356-MET dimer [plasma membrane] + 8 ADP [cytosol]
Catalyst: HGF:MET dimer [plasma membrane], protein tyrosine kinase activity (EC 2.7.10.2)
Inhibitors (-): HGF:MET dimer:TKIs [plasma membrane]
Where:
  HGF:p-Y1234,Y1235,Y1349,Y1356-MET dimer = complex of 2 HGF dimer:p-Y1234,Y1235,Y1349,Y1356-MET
  HGF dimer:p-Y1234,Y1235,Y1349,Y1356-MET = complex of p-Y1234,Y1235,Y1349,Y1356-MET, HGF dimer
  p-Y1234,Y1235,Y1349,Y1356-MET: with O4'-phospho-L-tyrosine at 1234, O4'-phospho-L-tyrosine at 1235, O4'-phospho-L-tyrosine at 1349, O4'-phospho-L-tyrosine at 1356
  HGF:MET dimer:TKIs = complex of HGF:MET dimer, 2 Anti-MET TKIs
  Anti-MET TKIs = any of AMG-337, BMS-777607, XL184, INC280, PF2341066, XL 880, MGCD-265, E-7050, MK-2461, PHA-665752, AZD-6094, SGX-523, SU11274, tepotinib, MP470, OMO-1, ARQ-197
  AMG-337 = AMG-337 [Guide to Pharmacology:8913]
  BMS-777607 = BMS-777607 [Guide to Pharmacology:7953]
  XL184 = cabozantinib [Guide to Pharmacology:5887]
  INC280 = capmatinib [Guide to Pharmacology:7904]
  PF2341066 = crizotinib [Guide to Pharmacology:4903]
  XL 880 = foretinib [Guide to Pharmacology:5679]
  MGCD-265 = glesatinib [Guide to Pharmacology:9133]
  E-7050 = golvatinib [Guide to Pharmacology:7956]
  MK-2461 = MK-2461 [Guide to Pharmacology:7962]
  PHA-665752 = PHA-665752 [Guide to Pharmacology:5700]
  AZD-6094 = savolitinib [Guide to Pharmacology:9918]
  SGX-523 = SGX-523 [Guide to Pharmacology:5709]
  SU11274 = SU11274 [Guide to Pharmacology:5057]
  tepotinib = tepotinib [Guide to Pharmacology:8293]
  MP470 = amuvatinib [Guide to Pharmacology:7932]
  OMO-1 = OMO-1 [Guide to Pharmacology:10507]
  ARQ-197 = tivantinib [Guide to Pharmacology:7948]
PMID: 8302603, 1655790, 8208547, 7708691, 7513258
Leads on, in another pathway, to: Activated MET binds GAB1 and GRB2 (in MET activates PI3K/AKT signaling); PTK2 binds activated MET (in MET activates PTK2 signaling); CBL binds MET (in Negative regulation of MET activity); MET binds TNS4 (in MET interacts with TNS proteins); MET binds SHC1-2 (in MET activates RAS signaling); PTPRJ dephosphorylates MET (in Negative regulation of MET activity); Activated MET binds RANBP9 and SOS1 (in MET activates RAS signaling); Activated MET recruits GRB2-1:SOS1 (in MET activates RAS signaling); STAT3 binds activated MET receptor (in MET activates STAT3); PTPN1 and PTPN2 dephosphorylate MET (in Negative regulation of MET activity); MET binds RANBP10 (in MET activates RAS signaling); MET binds TNS3 (in MET interacts with TNS proteins); Activated MET binds GAB1 (in MET activates PI3K/AKT signaling); MUC20 binds MET and inhibits GRB2 binding (in MET activates RAS signaling)

Genes (10): 7748, 8966, C113802, C119619, HGF, HGFAC, HPN, MET, SPINT1, SPINT2